Organism: Fusobacterium equinum. Proteins placed by automatic annotation (unreviewed entries).

Sub-pathway: D-fructose 6-phosphate from N-acetylneuraminate
Step 1 of 5: N-acetylneuraminate lyase (EC 4.1.3.3). Genes: nanA (HMPREF3206_00151, A0A133NKB9)
  aceneuramate = aldehydo-N-acetyl-D-mannosamine + pyruvate [RHEA:23296]
Step 3 of 5: N-acylglucosamine-6-phosphate 2-epimerase (EC 5.1.3.9). Genes: nanE (HMPREF3206_00152, A0A133NKC9)
  an N-acyl-D-glucosamine 6-phosphate = an N-acyl-D-mannosamine 6-phosphate [RHEA:23932]
Step 5 of 5: glucosamine-6-phosphate deaminase (EC 3.5.99.6). Genes: nagB (HMPREF3206_00984, A0A133NDZ0)
  alpha-D-glucosamine 6-phosphate + H2O = beta-D-fructose 6-phosphate + NH4(+) [RHEA:12172]

Pathway: N-acetylneuraminate degradation (amino-sugar metabolism) in Fusobacterium equinum.
